XMP biosynthesis via de novo pathway in Thermosipho japonicus

Class: Purine metabolism. Proteins placed by automatic annotation (unreviewed entries).

Sub-pathway: XMP from IMP
Step 1 of 1: IMP dehydrogenase (EC 1.1.1.205). Genes: guaB (HNP65_001472, A0A841GT23)
  IMP + NAD(+) + H2O = XMP + NADH + H(+) [RHEA:11708]
